DTTP biosynthesis in Kingella kingae ATCC 23330

Class: Pyrimidine metabolism. Proteins placed by automatic annotation (unreviewed entries).

Member: thymidylate synthase (EC 2.1.1.45). Genes: thyA (HMPREF0476_1052, F5S769)
  dUMP + (6R)-5,10-methylene-5,6,7,8-tetrahydrofolate = 7,8-dihydrofolate + dTMP [RHEA:12104]
